Alternate Carbon Metabolism in Psychrobacter pacificensis DSM 23406
Subsystem of EMBL GEMs Psychrobacter pacificensis DSM 23406, a genome-scale metabolic model of Psychrobacter pacificensis DSM 23406. It holds 45 reactions and 40 genes.
The model file names no subsystems; reactions are grouped by the subsystem or pathway that their identifiers have in BiGG, VMH, KEGG or MetaCyc, so a group may be only a fragment of its pathway.

reaction | equation | compartment | EC | gene rule | PMID
A5PISO: Arabinose-5-phosphate isomerase | D-Ribulose 5-phosphate <-> D-Arabinose 5-phosphate | cytosol | 5.3.1.13 | GYK50_RS05975 | -
ACM6PH: N-acetylmuramate 6-phosphate hydrolase | N-acetylmuramate 6-phosphate + H2O -> N-Acetyl-D-glucosamine 6-phosphate + D-Lactate | cytosol | 4.2.1.126 | - | -
ALCD1: Alcohol dehydrogenase (methanol) | Methanol + NAD+ <-> Formaldehyde + H+ + NADH | cytosol | 1.1.1.244 | - | -
ALCD19: Alcohol dehydrogenase (glycerol) | D-Glyceraldehyde + H+ + NADH <-> Glycerol + NAD+ | cytosol | 1.1.1.72 | WP_093069908.1 or WP_093070576.1 | -
GLYK: Glycerol kinase | ATP + Glycerol -> ADP + Glycerol 3-phosphate + H+ | cytosol | 2.7.1.30 | glpK | -
G3PD2: Glycerol-3-phosphate dehydrogenase (NADP) | Glycerol 3-phosphate + NADP+ <-> Dihydroxyacetone phosphate + H+ + NADPH | cytosol | 1.1.1.94 | WP_071001381.1 | -
ALDD2x: Aldehyde dehydrogenase (acetaldehyde, NAD) | Acetaldehyde + H2O + NAD+ -> Acetate + 2 H+ + NADH | cytosol | 1.2.1.5 | WP_093068497.1 or WP_093069913.1 | -
ALDD2y: Aldehyde dehydrogenase (acetaldehyde, NADP) | Acetaldehyde + H2O + NADP+ -> Acetate + 2 H+ + NADPH | cytosol | 1.2.1.5 | WP_093068497.1 | -
ALDD3y: Aldehyde dehydrogenase (propanal, NADP) | H2O + NADP+ + Propanal -> 2 H+ + NADPH + Propionate (n-C3:0) | cytosol | - | WP_093068497.1 | -
ACCOAL: Acetate-CoA ligase (ADP-forming) | ATP + CoA + Propionate (n-C3:0) -> ADP + Phosphate + Propanoyl-CoA | cytosol | 6.2.1.13 | WP_071002467.1 or WP_093069926.1 | -
MCITS: 2-methylcitrate synthase | H2O + Oxaloacetate + Propanoyl-CoA -> 2-Methylcitrate + CoA + H+ | cytosol | 2.3.3.5 | prpC | -
MCITD: 2-methylcitrate dehydratase | 2-Methylcitrate -> Cis-2-Methylaconitate + H2O | cytosol | 4.2.1.79 | WP_093070897.1 | -
MICITDr: 2-methylisocitrate dehydratase | Cis-2-Methylaconitate + H2O <-> Methylisocitrate | cytosol | 4.2.1.99 | WP_093068028.1 or WP_093070115.1 or WP_093070908.1 | -
MCITL2: Methylisocitrate lyase | Methylisocitrate <-> Pyruvate + Succinate | cytosol | 4.1.3.30 | WP_093070911.1 | -
PTA2: Phosphate acetyltransferase | Phosphate + Propanoyl-CoA -> CoA + Propanoyl phosphate | cytosol | 2.3.1.8 | WP_071002438.1 | -
PPAKr: Propionate kinase | ADP + Propanoyl phosphate <-> ATP + Propionate (n-C3:0) | cytosol | 2.7.2.15 | WP_093067355.1 or WP_093068638.1 | -
ALDD4: Aldehyde dehydrogenase (butanal, NAD) | Butanal + H2O + NAD+ -> Butyrate (n-C4:0) + 2 H+ + NADH | cytosol | - | WP_093069913.1 | -
BUTAFDOR: Butyraldehyde:ferredoxin oxidoreductase | Butanal + H2O + Ferredoxin (oxidized form 4:2) <-> Butyrate (n-C4:0) + 3 H+ + Ferredoxin (reduced form 4:2) | cytosol | - | - | -
ARABDI: L-fucose isomerase | D Arabinose <-> D-Ribulose | cytosol | 5.3.1.3 | WP_093067519.1 | -
CDGUNPD: 3,5-cyclic-nucleotide phosphodiesterase | H2O + Cyclic diguanosine monophosphate -> H+ + 5-Phosphoguanylyl(3->5)guanosine | cytosol | - | pilG or WP_093068561.1 or WP_093068748.1 or WP_093070544.1 or WP_093070760.1 | -
CYTDH: Cytidine hydrolase | Cytidine + H2O -> Cytosine + D-Ribose | cytosol | 3.2.2.8 | - | -
RBK: Ribokinase | ATP + D-Ribose -> ADP + H+ + Alpha-D-Ribose 5-phosphate | cytosol | 2.7.1.15 | WP_093070372.1 | -
PPM: Phosphopentomutase | Alpha-D-Ribose 1-phosphate <-> Alpha-D-Ribose 5-phosphate | cytosol | 5.4.2, 5.4.2.2, 5.4.2.7 | WP_071002564.1 | -
FORCT: Formyl-CoA Transferase | Formyl-CoA + Oxalate <-> Formate + Oxalyl-CoA | cytosol | 2.8.3.16 | GYK50_RS04995 | -
GALKr: Galactokinase | ATP + D-Galactose <-> ADP + Alpha-D-Galactose 1-phosphate + H+ | cytosol | 2.7.1.6 | WP_093070638.1 | -
UGLT: UDPglucose--hexose-1-phosphate uridylyltransferase | Alpha-D-Galactose 1-phosphate + UDPglucose <-> D-Glucose 1-phosphate + UDPgalactose | cytosol | 2.7.7.12 | - | -
PGMT: Phosphoglucomutase | D-Glucose 1-phosphate <-> D-Glucose 6-phosphate | cytosol | 5.4.2.5 | WP_071002564.1 | -
TRE6PS: Alpha,alpha-trehalose-phosphate synthase (UDP-forming) | D-Glucose 6-phosphate + UDPglucose -> H+ + Alpha,alpha'-Trehalose 6-phosphate + UDP | cytosol | 2.4.1.15 | WP_093068636.1 | -
TRE6PP: Trehalose-phosphatase | H2O + Alpha,alpha'-Trehalose 6-phosphate -> Phosphate + Trehalose | cytosol | 3.1.3.12 | WP_093068636.1 or WP_093068638.1 | -
TREH: Alpha,alpha-trehalase | H2O + Trehalose -> 2 D-Glucose | cytosol | 3.2.1.28 | - | -
UDPG4E: UDPglucose 4-epimerase | UDPglucose <-> UDPgalactose | cytosol | 5.1.3.2 | - | -
HPYRRx: Hydroxypyruvate reductase (NADH) | H+ + Hydroxypyruvate + NADH -> (R)-Glycerate + NAD+ | cytosol | 1.1.1.81 | WP_093071224.1 | -
LCADi: Lactaldehyde dehydrogenase | H2O + L-Lactaldehyde + NAD+ -> 2 H+ + L-Lactate + NADH | cytosol | 1.2.1.22 | WP_093068497.1 or WP_093069913.1 | -
LCARS: Lacaldehyde reductase (S-propane-1,2-diol forming) | H+ + L-Lactaldehyde + NADH <-> (S)-Propane-1,2-diol + NAD+ | cytosol | 1.1.1.77 | WP_093070795.1 | -
PACCOAL: Phenylacetate-CoA ligase | ATP + CoA + Phenylacetic acid -> AMP + Phenylacetyl-CoA + Diphosphate | cytosol | 6.2.1.30 | WP_093070630.1 | -
PACCOAE: Ring 1,2-phenylacetyl-CoA epoxidase (NADPH) | H+ + NADPH + O2 + Phenylacetyl-CoA -> H2O + NADP+ + Ring 1,2-epoxyphenylacetyl-CoA | cytosol | - | - | -
REPHACCOAI: Ring 1,2-epoxyphenylacetyl-CoA isomerase (oxepin-CoA forming) | Ring 1,2-epoxyphenylacetyl-CoA <-> 2-oxepin-2(3H)-ylideneacetyl-CoA | cytosol | - | GYK50_RS04645 | -
OXCOAHDH: Oxepin-CoA hydrolase/ 3-oxo-5,6-dehydrosuberyl-CoA semialdehyde dehydrogenase (NADP+) | 2-oxepin-2(3H)-ylideneacetyl-CoA + 2 H2O + NADP+ -> 3-oxo-5,6-dehydrosuberyl-CoA + 2 H+ + NADPH | cytosol | - | - | -
OXDHCOAT: 3-oxo-5,6-dehydrosuberyl-CoA thiolase | 3-oxo-5,6-dehydrosuberyl-CoA + CoA -> 2,3-dehydroadipyl-CoA + Acetyl-CoA | cytosol | 2.3.1.223 | GYK50_RS04645 and WP_093069222.1 | -
DHACOAH: 2,3-dehydroadipyl-CoA hydratase | 2,3-dehydroadipyl-CoA + H2O <-> (3S)-3-Hydroxyadipyl-CoA | cytosol | 4.2.1.17 | WP_093069220.1 | -
HADPCOADH3: 3-hydroxyadipyl-CoA dehydrogenase (NAD+) | (3S)-3-Hydroxyadipyl-CoA + NAD+ <-> H+ + NADH + 3-Oxoadipyl-CoA | cytosol | 1.1.1.35 | WP_093069221.1 | -
PGLYCP: Phosphoglycolate phosphatase | 2-Phosphoglycolate + H2O -> Glycolate + Phosphate | cytosol | 3.1.3.18 | WP_093067554.1 or WP_093070304.1 | -
PMANM: Phosphomannomutase | D-Mannose 1-phosphate <-> D-Mannose 6-phosphate | cytosol | 5.4.2.8 | WP_071002564.1 or WP_093070721.1 | -
MAN6PI: Mannose-6-phosphate isomerase | D-Mannose 6-phosphate <-> D-Fructose 6-phosphate | cytosol | 5.3.1.8 | WP_093070215.1 | -
URIH: Uridine hydrolase | H2O + Uridine -> D-Ribose + Uracil | cytosol | 3.2.2.3 | - | -

Genes: GYK50_RS05975, WP_071002467.1, WP_093069926.1, WP_093069908.1, WP_093070576.1, WP_093068497.1, WP_093069913.1, WP_093067519.1, pilG, WP_093068561.1, WP_093068748.1, WP_093070544.1, WP_093070760.1, WP_093069220.1, GYK50_RS04995, WP_071001381.1, WP_093070638.1, glpK, WP_093069221.1, WP_093071224.1, WP_093070795.1, WP_093070215.1, WP_093070897.1, WP_093070911.1, prpC, WP_093068028.1, WP_093070115.1, WP_093070908.1, GYK50_RS04645, WP_093069222.1, WP_093070630.1, WP_093067554.1, WP_093070304.1, WP_071002564.1, WP_093070721.1, WP_093067355.1, WP_093068638.1, WP_071002438.1, WP_093070372.1, WP_093068636.1